D-alanine biosynthesis in Acuticoccus sediminis

Class: Amino-acid biosynthesis. Proteins placed by automatic annotation (unreviewed entries).

Sub-pathway: D-alanine from L-alanine
Step 1 of 1: alanine racemase (EC 5.1.1.1). Genes: alr (DLJ53_25090, A0A8B2NPP2)
  L-alanine = D-alanine [RHEA:20249]
